Pathway: alpha-Linolenic acid metabolism - Vreelandella titanicae
KEGG pathway htt00592
Organism: Vreelandella titanicae (Prokaryotes > Bacteria > other Gammaproteobacteria > Vreelandella)
Genes are placed on KEGG's reference pathway by orthology. The organism may not use every step.
Only part of this genome's gene assignments is listed here.
Class: Metabolism > Lipid metabolism

## Reactions
* 3-Oxo-OPC8-CoA => OPC6-CoA. OPC6-CoA + Acetyl-CoA <=> CoA + 3-Oxo-OPC8-CoA (R07891, EC 2.3.1.16). Catalysed by acetyl-CoA acyltransferase: pcaF (HZS52_08260), fadA (HZS52_14205).
* 3-Oxo-OPC6-CoA => OPC4-CoA. OPC4-CoA + Acetyl-CoA <=> CoA + 3-Oxo-OPC6-CoA (R07895, EC 2.3.1.16). Catalysed by acetyl-CoA acyltransferase: pcaF, fadA.
* 3-Oxo-OPC4-CoA => (+)-7-Isojasmonic acid CoA. (+)-7-Isojasmonic acid CoA + Acetyl-CoA <=> CoA + 3-Oxo-OPC4-CoA (R07899, EC 2.3.1.16). Catalysed by acetyl-CoA acyltransferase: pcaF, fadA.
* Phosphatidylcholine => (9Z,12Z,15Z)-Octadecatrienoic acid. Phosphatidylcholine + H2O <=> 1-Acyl-sn-glycero-3-phosphocholine + (9Z,12Z,15Z)-Octadecatrienoic acid (R07859, EC 3.1.1.4). Catalysed by phospholipase A1/A2: HZS52_13535.
* Phosphatidylcholine => (9Z,12Z,15Z)-Octadecatrienoic acid. Phosphatidylcholine + H2O <=> 2-Acyl-sn-glycero-3-phosphocholine + (9Z,12Z,15Z)-Octadecatrienoic acid (R07860, EC 3.1.1.32). Catalysed by phospholipase A1/A2: HZS52_13535; cGAMP-activated phospholipase: HZS52_00025, HZS52_24215.
